Organism: Paenimyroides viscosum. Proteins placed by automatic annotation (unreviewed entries).

Other members. Genes: efp (EG242_08170, A0A3P1B1E3)

Pathway: polypeptide chain elongation (protein biosynthesis) in Paenimyroides viscosum.
